DUMP biosynthesis in Streptomyces hoynatensis

Class: Pyrimidine metabolism. Proteins placed by automatic annotation (unreviewed entries).

Sub-pathway: dUMP from dCTP
Step 1 of 1: dCTP deaminase (dUMP-forming) (EC 3.5.4.30). Genes: dcd (D7294_29410, A0A3A9YP53)
  dCTP + 2 H2O = dUMP + NH4(+) + diphosphate [RHEA:19205]

Sub-pathway: dUMP from dCTP (dUTP route)
Step 2 of 2: dUTP diphosphatase (EC 3.6.1.23). Genes: dut (D7294_26345, A0A3A9YPH6)
  dUTP + H2O = dUMP + diphosphate + H(+) [RHEA:10248]
